A KEGG organism pathway
Organism: Eptesicus fuscus (big brown bat) (Eukaryotes > Animals > Mammals > Chiroptera)
Derived from the reference map by orthology, which does not show that the pathway is active here.

[Interactions and regulation (reference wiring, genes placed by orthology)]
- TNFSF10 activates TNFRSF10B.
- TNFRSF10B activates FADD.
- FADD activates CASP8 and CASP10.
- CASP10 activates BID.
- CASP8 activates 129150692 [CASP6]/129150695 [CASP6], CASP3, CASP7 and BID.
- 129150692 [CASP6]/129150695 [CASP6] inhibits LMNA/LMNB1/LMNB2 and ACTG1/ACTB.
- CASP7 inhibits PARP1 group (PARP1, PARP2, PARP3, PARP4, 114232647 [PARP3_4]) and ACTG1/ACTB.
- CASP3 inhibits SPTAN1, PARP1 group, DFFA and ACTG1/ACTB.
- FASLG activates FAS.
- FAS activates FADD and DAXX.
- DAXX activates MAP3K5.
- MAP3K5 activates MAPK10/MAPK8/MAPK9 by phosphorylation.
- MAPK10/MAPK8/MAPK9 inhibits BCL2L1 and BCL2 by phosphorylation.
- MAPK10/MAPK8/MAPK9 activates BID.
- MAPK10/MAPK8/MAPK9 activates BAD, JUN and FOS by phosphorylation.
- BAD inhibits BCL2.
- BCL2 inhibits BAX and BAK1.
- BCL2L1 inhibits BAX and BAK1.
- FOS induces expression of TP53, FAS, FASLG, BCL2L11 and HRK.
- JUN induces expression of TP53, FAS, FASLG, BCL2L11 and HRK.
- 103290542 [CFLAR] inhibits CASP8 and CASP10.
- The complex of TRAF2 + ERN1 activates MAP3K5.
- EIF2AK3 phosphorylates EIF2S1.
- EIF2S1 activates ATF4.
- ATF4 induces expression of DDIT3.
- DDIT3 indirectly inhibits BCL2L1 and BCL2.
- Calcium cation activates CAPN1/CAPN2.
- CAPN1/CAPN2 activates 103303784 [CASP12].
- 103303784 [CASP12] activates CASP3 and CASP7.
- NOL3 represses expression of CASP8.
- 103296351 [GZMB] group (103296351 [GZMB], 103296359 [GZMB], 114229870 [GZMB], 129147060 [GZMB], 129149017 [GZMB]) inhibits TUBA1C group (TUBA1C, TUBA4A, TUBAL3, 103285264 [TUBA], 103286986 [TUBA], 103287202 [TUBA], 103289292 [TUBA], 103289950 [TUBA], 103292767 [TUBA], 129149800 [TUBA]), MCL1, LMNA/LMNB1/LMNB2, PARP1 group and DFFA.
- 103296351 [GZMB] group activates CASP3, CASP7, CASP8 and BID.
- TNF activates TNFRSF1A.
- TNFRSF1A activates the complex of FADD + TRADD and the complex of TRAF2 + RIPK1 + TRADD.
- The complex of FADD + TRADD activates CASP8 and CASP10.
- TRAF2 activates DAB2IP and MAP3K14.
- DAB2IP activates MAP3K5.
- MAP3K14 activates CHUK/IKBKB/IKBKG by phosphorylation.
- CHUK/IKBKB/IKBKG phosphorylates NFKBIA.
- NFKBIA dissociates from NFKB1/RELA.
- NFKB1/RELA induces expression of PTPN13, 103290542 [CFLAR], BIRC3 group (BIRC3, BIRC2, XIAP, BIRC5, 103291033 [BIRC5]), GADD45A/GADD45B/GADD45G, TRAF1/TRAF2, BCL2L1 and BCL2A1.
- The complex of CASP2 + PIDD1 activates BID.
- CTSB group (CTSB, CTSC, CTSD, CTSF, CTSH, CTSK, CTSL, CTSO, CTSS, CTSW, CTSZ, 103287330 [CTSL], 103297882 [CTSL], 103304265 [CTSL], 114228115 [CTSL], 129147073 [CTSL], 129151930 [CTSL]) inhibits BCL2L1, BCL2 and BIRC3 group.
- CTSB group activates BID.
- BIRC3 group inhibits CASP9, CASP3 and CASP7.
- CASP9 inhibits PARP1 group.
- CASP9 activates 129150692 [CASP6]/129150695 [CASP6], CASP3 and CASP7.
- MCL1 inhibits BCL2L11.
- BCL2L11 inhibits BCL2L1 and BCL2.
- BCL2L11 activates BAX.
- DIABLO inhibits BIRC3 group.
- SEPTIN4 inhibits BIRC3 group.
- HTRA2 inhibits BIRC3 group.
- TP53 induces expression of BAK1, BAX, PIDD1, BID, APAF1, FAS, TNFRSF10B, BBC3 and PMAIP1.
- PMAIP1 inhibits BCL2 and BCL2L1.
- BBC3 inhibits BCL2 and BCL2L1.
- 103291881 [CYC] group (103291881 [CYC], 103292869 [CYC], 103300565 [CYC], 103303075 [CYC], 103305670 [CYC], 129150288 [CYC]) activates CASP9.
- 103291881 [CYC] group binds APAF1.
- APAF1 activates CASP9.
- NGF activates NTRK1.
- NTRK1 indirectly activates PIK3CA group (PIK3CA, PIK3CD, PIK3CB, PIK3R3, PIK3R2, PIK3R1) and HRAS/KRAS/NRAS.
- HRAS/KRAS/NRAS activates RAF1.
- RAF1 activates MAP2K1/MAP2K2 by phosphorylation.
- MAP2K1/MAP2K2 activates MAPK1/MAPK3 by phosphorylation.
- MAPK1/MAPK3 indirectly induces expression of BCL2.
- PIK3CA group activates Phosphatidylinositol-3,4,5-trisphosphate.
- Phosphatidylinositol-3,4,5-trisphosphate activates PDPK1.
- PDPK1 activates AKT2/AKT3/AKT1 by phosphorylation.
- AKT2/AKT3/AKT1 inhibits BAD by phosphorylation.
- AKT2/AKT3/AKT1 activates CHUK/IKBKB/IKBKG by phosphorylation.
- IL3RA/CSF2RB activates HRAS/KRAS/NRAS.
- IL3RA/CSF2RB indirectly activates PIK3CA group.

[Genes]
- FOS (103283560): protein c-Fos [K04379]
- EIF2S1 (103283643): eukaryotic translation initiation factor 2 subunit 1 [K03237]
- MAP2K1 (103283794): dual specificity mitogen-activated protein kinase kinase 1 isoform X2 [K04368; EC 2.7.12.2]
- JUN (103284067): transcription factor Jun [K04448]
- GADD45A (103284106): growth arrest and DNA damage-inducible protein GADD45 alpha isoform X1 [K04402]
- AKT2 (103284312): RAC-beta serine/threonine-protein kinase isoform X2 [K04456; EC 2.7.11.1]
- TRADD (103284564): tumor necrosis factor receptor type 1-associated DEATH domain protein isoform X2 [K03171]
- NOL3 (103284815): nucleolar protein 3 isoform X1 [K28177]
- KRAS (103285154): GTPase KRas isoform X1 [K07827]
- ITPR2 (103285158): inositol 1,4,5-trisphosphate receptor type 2 [K04959]
- 103285264: tubulin alpha-1A chain [K07374]
- TUBA1C (103285518): tubulin alpha-1C chain [K07374]
- BCL2L1 (103285583): bcl-2-like protein 1 [K04570]
- LMNB1 (103285945): lamin-B1 isoform X2 [K07611]
- CTSL (103286627): procathepsin L [K01365; EC 3.4.22.15]
- TNFSF10 (103286737): tumor necrosis factor ligand superfamily member 10 [K04721]
- PIK3CA (103286747): phosphatidylinositol 4,5-bisphosphate 3-kinase catalytic subunit alpha isoform [K00922; EC 2.7.1.153]
- 103286986: tubulin alpha-3 chain [K07374]
- MAPK1 (103287001): mitogen-activated protein kinase 1 isoform X1 [K04371; EC 2.7.11.24]
- DIABLO (103287023): diablo IAP-binding mitochondrial protein isoform X2 [K10522]
- 103287202: tubulin alpha-3 chain [K07374]
- 103287330: LOW QUALITY PROTEIN: procathepsin L-like [K01365; EC 3.4.22.15]
- MAPK10 (103287875): mitogen-activated protein kinase 10 isoform X1 [K04440; EC 2.7.11.24]
- PTPN13 (103287986): tyrosine-protein phosphatase non-receptor type 13 [K02374]
- IKBKB (103288179): inhibitor of nuclear factor kappa-B kinase subunit beta [K07209; EC 2.7.11.10]
- CHUK (103288473): inhibitor of nuclear factor kappa-B kinase subunit alpha isoform X1 [K04467; EC 2.7.11.10]
- CASP7 (103288572): caspase-7 isoform X1 [K04397; EC 3.4.22.60]
- ATF4 (103288848): cyclic AMP-dependent transcription factor ATF-4 [K04374]
- CSF2RB (103288900): cytokine receptor common subunit beta [K04738]
- TNFRSF1A (103289002): tumor necrosis factor receptor superfamily member 1A [K03158]
- APAF1 (103289111): apoptotic protease-activating factor 1 [K02084]
- 103289292: tubulin alpha-1D chain [K07374]
- TUBA4A (103289293): tubulin alpha-4A chain [K07374]
- PRF1 (103289494): perforin-1 [K07818]
- 103289950: tubulin alpha-1C chain [K07374]
- FASLG (103289966): tumor necrosis factor ligand superfamily member 6 [K04389]
- PDPK1 (103290523): 3-phosphoinositide-dependent protein kinase 1 isoform X1 [K06276; EC 2.7.11.1]
- CASP8 (103290541): caspase-8 [K04398; EC 3.4.22.61]
- 103290542: CASP8 and FADD-like apoptosis regulator [K04724]
- CASP10 (103290617): caspase-10 [K04400; EC 3.4.22.63]
- CTSO (103290855): cathepsin O isoform X1 [K01374; EC 3.4.22.42]
- CTSF (103290946): cathepsin F isoform X1 [K01373; EC 3.4.22.41]
- CTSW (103290973): cathepsin W [K08569; EC 3.4.22.-]
- 103291033: baculoviral IAP repeat-containing protein 5-like [K08731]
- FADD (103291049): FAS-associated death domain protein [K02373]
- RELA (103291087): transcription factor p65 isoform X1 [K04735]
- NRAS (103291212): GTPase NRas [K07828]
- NGF (103291218): beta-nerve growth factor [K02582]
- HTRA2 (103291391): serine protease HTRA2, mitochondrial isoform X1 [K08669; EC 3.4.21.108]
- SEPTIN4 (103291643): septin-4 isoform X2 [K16943]
- 103291881: cytochrome c [K08738]
- CASP9 (103292032): caspase-9 [K04399; EC 3.4.22.62]
- DDIT3 (103292464): DNA damage-inducible transcript 3 protein [K04452]
- 103292767: tubulin alpha-1C chain-like [K07374]
- MAPK8 (103292821): mitogen-activated protein kinase 8 isoform X1 [K04440; EC 2.7.11.24]
- 103292869: cytochrome c [K08738]
- BIRC3 (103292960): baculoviral IAP repeat-containing protein 3 [K16060]
- BIRC2 (103292961): baculoviral IAP repeat-containing protein 2 [K16060]
- MAP3K14 (103293009): mitogen-activated protein kinase kinase kinase 14 [K04466; EC 2.7.11.25]
- ERN1 (103293136): serine/threonine-protein kinase/endoribonuclease IRE1 [K08852; EC 2.7.11.1, 3.1.26.-]
- PMAIP1 (103293277): phorbol-12-myristate-13-acetate-induced protein 1 [K10131]
- AKT3 (103293483): RAC-gamma serine/threonine-protein kinase [K04456; EC 2.7.11.1]
- CAPN2 (103293526): calpain-2 catalytic subunit isoform X1 [K03853; EC 3.4.22.53]
- MAP2K2 (103294231): dual specificity mitogen-activated protein kinase kinase 2 [K04369; EC 2.7.12.2]
- GADD45B (103294264): growth arrest and DNA damage-inducible protein GADD45 beta [K04402]
- LMNB2 (103294266): lamin-B2 isoform X1 [K07611]
- CTSB (103294360): cathepsin B [K01363; EC 3.4.22.1]
- PIK3R3 (103294784): phosphatidylinositol 3-kinase regulatory subunit gamma [K02649]
- TNFRSF10B (103295138): tumor necrosis factor receptor superfamily member 10B isoform X2 [K04722]
- DFFA (103295316): DNA fragmentation factor subunit alpha [K02310]
- DFFB (103295384): DNA fragmentation factor subunit beta [K02311; EC 3.-.-.-]
- PIK3CD (103295411): phosphatidylinositol 4,5-bisphosphate 3-kinase catalytic subunit delta isoform isoform X1 [K00922; EC 2.7.1.153]
- CASP3 (103295435): caspase-3 isoform X1 [K02187; EC 3.4.22.56]
- TRAF1 (103295679): TNF receptor-associated factor 1 isoform X1 [K03172]
- DAB2IP (103295688): disabled homolog 2-interacting protein isoform X1 [K19901]
- RAF1 (103295757): RAF proto-oncogene serine/threonine-protein kinase isoform X1 [K04366; EC 2.7.11.1]
- TRAF2 (103295968): TNF receptor-associated factor 2 [K03173; EC 2.3.2.27]
- SPTAN1 (103296044): spectrin alpha chain, non-erythrocytic 1 [K06114]
- PIK3CB (103296140): phosphatidylinositol 4,5-bisphosphate 3-kinase catalytic subunit beta isoform isoform X1 [K00922; EC 2.7.1.153]
- ENDOG (103296180): endonuclease G, mitochondrial [K01173]
- MAPK3 (103296283): mitogen-activated protein kinase 3 [K04371; EC 2.7.11.24]
- 103296351: granzyme B-like [K01353; EC 3.4.21.79]
- 103296359: granzyme H-like [K01353; EC 3.4.21.79]
- FAS (103296397): tumor necrosis factor receptor superfamily member 6 [K04390]
- TP53 (103296897): cellular tumor antigen p53 isoform X2 [K04451]
- CTSC (103296996): dipeptidyl peptidase 1 isoform X1 [K01275; EC 3.4.14.1]
- AIFM1 (103297209): apoptosis-inducing factor 1, mitochondrial isoform X1 [K04727; EC 1.-.-.-]
- CASP2 (103297265): caspase-2 isoform X1 [K02186; EC 3.4.22.55]
- EIF2AK3 (103297430): eukaryotic translation initiation factor 2-alpha kinase 3 isoform X1 [K08860; EC 2.7.11.1]
- BAX (103297647): apoptosis regulator BAX isoform X1 [K02159]
- BBC3 (103297683): bcl-2-binding component 3 isoform X1 [K10132]
- 103297882: procathepsin L [K01365; EC 3.4.22.15]
- ACTG1 (103298235): actin, cytoplasmic 2 [K05692]
- BIRC5 (103298251): baculoviral IAP repeat-containing protein 5 [K08731]
- TUBAL3 (103298570): tubulin alpha chain-like 3 [K07374]
- NTRK1 (103298850): high affinity nerve growth factor receptor [K03176; EC 2.7.10.1]
- LMNA (103298874): lamin [K12641]
- MCL1 (103298971): induced myeloid leukemia cell differentiation protein Mcl-1 isoform X1 [K02539]
- CTSS (103298976): cathepsin S [K01368; EC 3.4.22.27]
- CTSK (103298978): cathepsin K [K01371; EC 3.4.22.38]
- ACTB (103299154): actin, cytoplasmic 1 [K05692]
- PIK3R2 (103299551): phosphatidylinositol 3-kinase regulatory subunit beta [K02649]
- NFKB1 (103299786): nuclear factor NF-kappa-B p105 subunit [K02580]
- GADD45G (103299999): growth arrest and DNA damage-inducible protein GADD45 gamma [K04402]
- ITPR1 (103300420): inositol 1,4,5-trisphosphate receptor type 1 [K04958]
- PARP3 (103300458): protein mono-ADP-ribosyltransferase PARP3 [K10798; EC 2.4.2.-]
- TNF (103300478): tumor necrosis factor isoform X1 [K03156]
- 103300565: cytochrome c [K08738]
- PARP4 (103301260): LOW QUALITY PROTEIN: protein mono-ADP-ribosyltransferase PARP4 [K10798; EC 2.4.2.-]
- MAPK9 (103301660): mitogen-activated protein kinase 9 isoform X2 [K04440; EC 2.7.11.24]
- AKT1 (103301793): RAC-alpha serine/threonine-protein kinase isoform X1 [K04456; EC 2.7.11.1]
- XIAP (103301896): E3 ubiquitin-protein ligase XIAP [K04725; EC 2.3.2.27]
- NFKBIA (103301979): NF-kappa-B inhibitor alpha [K04734]
- BAD (103302047): bcl2-associated agonist of cell death [K02158]
- CAPN1 (103302077): calpain-1 catalytic subunit isoform X1 [K01367; EC 3.4.22.52]
- IKBKG (103302255): NF-kappa-B essential modulator [K07210]
- HRAS (103302548): GTPase HRas isoform X1 [K02833]
- PIDD1 (103302570): p53-induced death domain-containing protein 1 [K10130]
- RIPK1 (103302882): receptor-interacting serine/threonine-protein kinase 1 isoform X1 [K02861; EC 2.7.11.1]
- BCL2L11 (103302915): bcl-2-like protein 11 isoform X1 [K16341]
- BAK1 (103303014): bcl-2 homologous antagonist/killer [K14021]
- ITPR3 (103303043): inositol 1,4,5-trisphosphate receptor type 3 [K04960]
- 103303075: cytochrome c [K08738]
- CTSD (103303253): cathepsin D [K01379; EC 3.4.23.5]
- PARP2 (103303499): poly [ADP-ribose] polymerase 2 [K10798, K28005; EC 2.4.2.-, 2.4.2.30]
- CTSZ (103303530): cathepsin Z [K08568; EC 3.4.18.1]
- BCL2 (103303728): apoptosis regulator Bcl-2 isoform X3 [K02161]
- 103303784: caspase 12 [K04741; EC 3.4.22.-]
- BID (103303807): BH3-interacting domain death agonist isoform X3 [K04726]
- CTSH (103303838): pro-cathepsin H [K01366; EC 3.4.22.16]
- 103304265: procathepsin L [K01365; EC 3.4.22.15]
- PARP1 (103304280): poly [ADP-ribose] polymerase 1 [K24070; EC 2.4.2.30]
- BCL2A1 (103304291): bcl-2-related protein A1 [K02162]
- PIK3R1 (103305161): phosphatidylinositol 3-kinase regulatory subunit alpha isoform X1 [K02649]
- MAP3K5 (103305290): mitogen-activated protein kinase kinase kinase 5 isoform X2 [K04426; EC 2.7.11.25]
- 103305670: cytochrome c [K08738]
- 114228115: procathepsin L-like [K01365; EC 3.4.22.15]
- 114229870: granzyme B-like [K01353; EC 3.4.21.79]
- 114232647: protein mono-ADP-ribosyltransferase PARP3-like [K10798; EC 2.4.2.-]
- DAXX (129146987): death domain-associated protein 6 isoform X1 [K02308]
- 129147060: granzyme H-like [K01353; EC 3.4.21.79]
- 129147073: LOW QUALITY PROTEIN: procathepsin L-like [K01365; EC 3.4.22.15]
- HRK (129148055): activator of apoptosis harakiri [K02512]
- 129149017: granzyme B-like isoform X1 [K01353; EC 3.4.21.79]
- 129149800: tubulin alpha-1B chain [K07374]
- IL3RA (129150036): interleukin-3 receptor subunit alpha isoform X1 [K04737]
- 129150288: cytochrome c [K08738]
- 129150692: caspase-6 isoform X1 [K04396; EC 3.4.22.59]
- 129150695: caspase-6-like [K04396; EC 3.4.22.59]
- 129151930: procathepsin L-like [K01365; EC 3.4.22.15]

[Compounds on the reference map, across all species]
Hydrogen peroxide; Calcium cation; Sphingosine; Phosphatidylinositol-3,4,5-trisphosphate

Name of this pathway: Apoptosis - Eptesicus fuscus (big brown bat)
KEGG pathway efus04210
Class: Cellular Processes > Cell growth and death

Apoptosis is a genetically programmed process for the elimination of damaged or redundant cells by activation of caspases (aspartate-specific cysteine proteases). The onset of apoptosis is controlled by numerous interrelating processes. The 'extrinsic' pathway involves stimulation of members of the tumor necrosis factor (TNF) receptor subfamily, such as TNFRI, CD95/Fas or TRAILR (death receptors), located at the cell surface, by their specific ligands, such as TNF-alpha, FasL or TRAIL, respectively. The 'intrinsic' pathway is activated mainly by non-receptor stimuli, such as DNA damage, ER stress, metabolic stress, UV radiation or growth-factor deprivation. The central event in the 'intrinsic' pathway is the mitochondrial outer membrane permeabilization (MOMP), which leads to the release of cytochrome c. These two pathways converge at the level of effector caspases, such as caspase-3 and caspase-7. The third major pathway is initiated by the constituents of cytotoxic granules (e.g. Perforin and Granzyme B) that are released by CTLs (cytotoxic T-cells) and NK (natural killer) cells. Granzyme B, similarly to the caspases, cleaves its substrates after aspartic acid residues, suggesting that this protease has the ability to activate members of the caspase family directly. It is the balance between the pro-apoptotic and anti-apoptotic signals that eventually determines whether cells will undergo apoptosis, survive or proliferate. TNF family of ligands activates anti-apoptotic or cell-survival signals as well as apoptotic signals. NGF and Interleukin-3 promotes the survival, proliferation and differentiation of neurons or hematopoietic cells, respectively. Withdrawal of these growth factors leads to cell death, as described above.

[Related pathways]
- MAPK signaling pathway; Calcium signaling pathway; NF-kappa B signaling pathway; p53 signaling pathway; Protein processing in endoplasmic reticulum; PI3K-Akt signaling pathway; Natural killer cell mediated cytotoxicity; TNF signaling pathway
